Organism: Coprobacter fastidiosus NSB1 = JCM 33896. Proteins placed by automatic annotation (unreviewed entries).

Member: glycine hydroxymethyltransferase (EC 2.1.2.1). Genes: glyA (BC742_0666, A0A495WG54)
  (6R)-5,10-methylene-5,6,7,8-tetrahydrofolate + glycine + H2O = (6S)-5,6,7,8-tetrahydrofolate + L-serine [RHEA:15481]
Member: methylenetetrahydrofolate reductase (NADH) (EC 1.5.1.54); methylenetetrahydrofolate reductase [NAD(P)H] (EC 1.5.1.20). Genes: BC742_1994 (A0A495VNG6)
  (6S)-5-methyl-5,6,7,8-tetrahydrofolate + NAD(+) = (6R)-5,10-methylene-5,6,7,8-tetrahydrofolate + NADH + H(+) [RHEA:19821]
Member: methenyltetrahydrofolate cyclohydrolase (EC 3.5.4.9); methylenetetrahydrofolate dehydrogenase (NADP(+)) (EC 1.5.1.5). Genes: folD (BC742_2222, A0A495VMJ3)
  (6R)-5,10-methenyltetrahydrofolate + H2O = (6R)-10-formyltetrahydrofolate + H(+) [RHEA:23700]
  (6R)-5,10-methylene-5,6,7,8-tetrahydrofolate + NADP(+) = (6R)-5,10-methenyltetrahydrofolate + NADPH [RHEA:22812]

Pathway: tetrahydrofolate interconversion (one-carbon metabolism) in Coprobacter fastidiosus NSB1 = JCM 33896.
